Lipoprotein biosynthesis (diacylglyceryl transfer) in Vibrio toranzoniae

Class: Protein modification. Proteins placed by automatic annotation (unreviewed entries).

Member: phosphatidylglycerol--prolipoprotein diacylglyceryl transferase (EC 2.5.1.145). Genes: lgt (APQ14_02220, A0A125P5T5)
  L-cysteinyl-[prolipoprotein] + a 1,2-diacyl-sn-glycero-3-phospho-(1'-sn-glycerol) = an S-1,2-diacyl-sn-glyceryl-L-cysteinyl-[prolipoprotein] + sn-glycerol 1-phosphate + H(+) [RHEA:56712]
